Organism: Corynebacterium testudinoris. Proteins placed by automatic annotation (unreviewed entries).

Sub-pathway: L-threonine from L-aspartate
Step 1 of 5: aspartate kinase (EC 2.7.2.4). Genes: lysC (CTEST_01060, A0A0G3H4N6)
  L-aspartate + ATP = 4-phospho-L-aspartate + ADP [RHEA:23776]
Step 2 of 5: aspartate-semialdehyde dehydrogenase (EC 1.2.1.11). Genes: asd (CTEST_01065, A0A0G3H2R6)
  L-aspartate 4-semialdehyde + phosphate + NADP(+) = 4-phospho-L-aspartate + NADPH + H(+) [RHEA:24284]
Step 3 of 5: homoserine dehydrogenase (EC 1.1.1.3). Genes: hom (CTEST_05200, A0A0G3H4Z3)
  L-homoserine + NAD(+) = L-aspartate 4-semialdehyde + NADH + H(+) [RHEA:15757]
  L-homoserine + NADP(+) = L-aspartate 4-semialdehyde + NADPH + H(+) [RHEA:15761]
Step 4 of 5: homoserine kinase (EC 2.7.1.39). Genes: thrB (CTEST_05205, A0A0G3HBD2)
  L-homoserine + ATP = O-phospho-L-homoserine + ADP + H(+) [RHEA:13985]
Step 5 of 5: threonine synthase (EC 4.2.3.1). Genes: thrC (CTEST_09250, A0A0G3H7E7)
  O-phospho-L-homoserine + H2O = L-threonine + phosphate [RHEA:10840]

Pathway: L-threonine biosynthesis (amino-acid biosynthesis) in Corynebacterium testudinoris.
